Organism: Desulfobulbus oralis. Proteins placed by automatic annotation (unreviewed entries).

Sub-pathway: menaquinol from 1,4-dihydroxy-2-naphthoate
Step 1 of 2: 1,4-dihydroxy-2-naphthoate polyprenyltransferase (EC 2.5.1.74). Genes: menA (CAY53_06910, A0A2L1GNG9)
  an all-trans-polyprenyl diphosphate + 1,4-dihydroxy-2-naphthoate + H(+) = a 2-demethylmenaquinol + CO2 + diphosphate [RHEA:26478]
Step 2 of 2: demethylmenaquinone methyltransferase (EC 2.1.1.163). Genes: menG (CAY53_06275, A0A2L1GNE6)
  a 2-demethylmenaquinol + S-adenosyl-L-methionine = a menaquinol + S-adenosyl-L-homocysteine + H(+) [RHEA:42640]

Not placed at a step:
Member: futalosine hydrolase (EC 3.2.2.26). Genes: mqnB (CAY53_08025, A0A2L1GP13)
  futalosine + H2O = dehypoxanthine futalosine + hypoxanthine [RHEA:25904]
Member: aminodeoxyfutalosine synthase (EC 2.5.1.120). Genes: mqnE (CAY53_06255, A0A2L1GN74)
  3-[(1-carboxyvinyl)-oxy]benzoate + S-adenosyl-L-methionine + H2O = 6-amino-6-deoxyfutalosine + hydrogencarbonate + L-methionine + H(+) [RHEA:33075]
Member: cyclic dehypoxanthinyl futalosine synthase (EC 1.21.98.1). Genes: mqnC (CAY53_06260, A0A2L1GNC8)
  dehypoxanthine futalosine + S-adenosyl-L-methionine = cyclic dehypoxanthinylfutalosinate + 5'-deoxyadenosine + L-methionine + H(+) [RHEA:33083]
Member: 5,8-dihydroxy-2-naphthoate synthase (EC 4.1.99.29). Genes: mqnD (CAY53_08030, A0A2L1GP06)
  cyclic dehypoxanthinylfutalosinate = 1,4-dihydroxy-6-naphthoate + dihydroxyacetone [RHEA:33087]
Member: chorismate dehydratase (EC 4.2.1.151). Genes: mqnA (CAY53_06270, A0A2L1GND0)
  chorismate = 3-[(1-carboxyvinyl)-oxy]benzoate + H2O [RHEA:40051]

Pathway: menaquinone biosynthesis (quinol/quinone metabolism) in Desulfobulbus oralis.
